Organism: Pisum sativum
Source: MapMan bin assignment (PLAZA 5.0)

Genes assigned to this bin (2):
- Psat5g049320
- Psat7g218480

MapMan bin: Vesicle trafficking > post-Golgi trafficking > vesicle tethering > RAB-GTPase membrane association > RAB-GTPase geranylgeranyltransferase (RGT) complex > subunit alpha
Identifier: 22.3.4.4.1.1
Parent bin: Vesicle trafficking > post-Golgi trafficking > vesicle tethering > RAB-GTPase membrane association > RAB-GTPase geranylgeranyltransferase (RGT) complex
